A KEGG organism pathway
Organism: Rhizoctonia solani (Eukaryotes > Fungi > Basidiomycetes > Agaricomycetes)
Derived from the reference map by orthology, which does not show that the pathway is active here.
Only part of this genome's gene assignments is listed here.

[Interactions and regulation (reference wiring, genes placed by orthology)]
* RhiXN_05846 [VAMP4] activates RhiXN_02028 [STX1B_2_3]/RhiXN_05779 [STX1B_2_3].
* RhiXN_05846 [VAMP4] activates the complex of RhiXN_06412 [STX16] + RhiXN_09685 [VTI1].
* RhiXN_06114 [YKT6] activates the complex of RhiXN_09685 [VTI1] + RhiXN_00382 [VAM7].
* RhiXN_07612 [BET1] activates the complex of RhiXN_04266 [SEC22] + RhiXN_11698 [STX5].
* RhiXN_04266 [SEC22] activates the complex of RhiXN_02958 [SEC20] + RhiXN_04137 [STX18].

[Genes]
* RhiXN_02028: syntaxin protein [K08486]
* RhiXN_05779: syntaxin protein [K08486]
* RhiXN_06412: syntaxin protein [K08489]
* RhiXN_11698: Integral membrane protein sed5 [K08490]
* RhiXN_04137: syntaxin protein 18 [K08492]
* RhiXN_09685: vesicle transport V-SNARE protein vti1 [K08493]
* RhiXN_09949: uncharacterized protein [K08495]
* RhiXN_02958: uncharacterized protein [K08497]
* RhiXN_00382: uncharacterized protein [K08502]
* RhiXN_07612: uncharacterized protein [K08504]
* RhiXN_05846: Synaptobrevin [K08513]
* RhiXN_06114: Synaptobrevin [K08516]
* RhiXN_04266: transporter protein Sec22 [K08517]

Name of this pathway: SNARE interactions in vesicular transport - Rhizoctonia solani
KEGG pathway rsx04130
Class: Genetic Information Processing > Folding, sorting and degradation
